Pathway: Nonribosomal peptide structures - Klebsiella electrica
KEGG pathway ree01054
Organism: Klebsiella electrica (Prokaryotes > Bacteria > Enterobacteria > Klebsiella)
Genes are placed on KEGG's reference pathway by orthology. The organism may not use every step.
Class: Metabolism > Metabolism of terpenoids and polyketides

Genes
- electrica_04626: Aspartate racemase [K01779; EC 5.1.1.13]

Compounds on the reference map, across all species
L-Serine; Viomycin; Bleomycin B2; Microcystin LR; Gramicidin S; Pristinamycin IA; Mycosubtilin; Tyrocidine; Fengycin; Surfactin; Lichenysin D; Iturin A; Bacillomycin D; Syringomycin; Bacitracin A; Aminomalonyl-[acp]; Colibactin
